Organism: Rattus norvegicus (translated from human by orthology)
Evidence: text mining, prediction, high-throughput screens or automatic expansion of pathway diagrams; not curated as such by hand

Text-mined or predicted regulation:
1. Transcription factors without a cited paper, each regulates transcription of [this gene product]: A0A8I5ZMQ8, Esr1, Fos, Foxa1, Mitf, Tfap2c, Zfp263 [PAZAR, DoRothEA confidence D]; Srebf1 [ENCODE-proximal]

Target: Lss
Identifier: A0A0G2JVC8